MapMan bin: Cell cycle organisation > germline development > gamete fusion > gamete membrane fusogen (HAP2)
Species: Miscanthus sinensis
Database: MapMan bin assignment (PLAZA 5.0)
Identifier: 13.7.2.1
Parent bin: Cell cycle organisation > germline development > gamete fusion

Genes assigned to this bin (1):
- Misin04G253800
